Pathway: Pentose phosphate pathway - Spirochaeta africana
KEGG pathway sfc00030
Organism: Spirochaeta africana (Prokaryotes > Bacteria > Spirochaetota > Spirochaeta)
Genes are placed on KEGG's reference pathway by orthology. The organism may not use every step.
Class: Metabolism > Carbohydrate metabolism

The pentose phosphate pathway is a process of glucose turnover that produces NADPH as reducing equivalents and pentoses as essential parts of nucleotides. There are two different phases in the pathway. One is irreversible oxidative phase in which glucose-6P is converted to ribulose-5P by oxidative decarboxylation, and NADPH is generated. The other is reversible non-oxidative phase in which phosphorylated sugars are interconverted to generate xylulose-5P, ribulose-5P, and ribose-5P. Phosphoribosyl pyrophosphate (PRPP) formed from ribose-5P is an activated compound used in the biosynthesis of histidine and purine/pyrimidine nucleotides. This pathway map also shows the Entner-Doudoroff pathway where 6-P-gluconate is dehydrated and then cleaved into pyruvate and glyceraldehyde-3P.

## Pentose phosphate pathway, oxidative phase, glucose-6P => ribulose-5P (module M00006, complete in this genome)
1. beta-D-Glucose 6-phosphate => D-Glucono-1,5-lactone 6-phosphate. beta-D-Glucose 6-phosphate + NADP+ <=> D-Glucono-1,5-lactone 6-phosphate + NADPH + H+ (R02736, EC 1.1.1.363, 1.1.1.49). Catalysed by glucose-6-phosphate 1-dehydrogenase: Spiaf_0198. Alternatively: beta-D-Glucose 6-phosphate + NAD+ <=> D-Glucono-1,5-lactone 6-phosphate + NADH + H+ (R10907, EC 1.1.1.363). Catalysed by glucose-6-phosphate 1-dehydrogenase: Spiaf_0198.
2. D-Glucono-1,5-lactone 6-phosphate => 6-Phospho-D-gluconate. D-Glucono-1,5-lactone 6-phosphate + H2O <=> 6-Phospho-D-gluconate (R02035, EC 3.1.1.31). Catalysed by 6-phosphogluconolactonase: Spiaf_0295.
3. 6-Phospho-D-gluconate => D-Ribulose 5-phosphate. 6-Phospho-D-gluconate + NADP+ <=> D-Ribulose 5-phosphate + CO2 + NADPH + H+ (R01528, EC 1.1.1.44). Catalysed by 6-phosphogluconate dehydrogenase: Spiaf_1268. Alternatively: 6-Phospho-D-gluconate + NAD+ <=> D-Ribulose 5-phosphate + CO2 + NADH + H+ (R10221, EC 1.1.1.343). Catalysed by 6-phosphogluconate dehydrogenase: Spiaf_1268.

## Pentose phosphate pathway (Pentose phosphate cycle) (module M00004, partly present)
1. beta-D-Glucose 6-phosphate => D-Glucono-1,5-lactone 6-phosphate. Reaction R02736 (Spiaf_0198), as in step 1 of module M00006. Alternatively: Reaction R10907 (Spiaf_0198), as in step 1 of module M00006.
2. D-Glucono-1,5-lactone 6-phosphate => 6-Phospho-D-gluconate. Reaction R02035 (Spiaf_0295), as in step 2 of module M00006.
3. 6-Phospho-D-gluconate => D-Ribulose 5-phosphate. Reaction R01528 (Spiaf_1268), as in step 3 of module M00006. Alternatively: Reaction R10221 (Spiaf_1268), as in step 3 of module M00006.
4. D-Ribulose 5-phosphate <=> D-Xylulose 5-phosphate (R01529, EC 5.1.3.1). Catalysed by ribulose-phosphate 3-epimerase: Spiaf_1526.
5. From the product of step 3: D-Ribulose 5-phosphate <=> D-Ribose 5-phosphate. D-Ribose 5-phosphate <=> D-Ribulose 5-phosphate (R01056, EC 5.3.1.6). Catalysed by ribose 5-phosphate isomerase A: Spiaf_0457; ribose 5-phosphate isomerase B: Spiaf_0128.
6. D-Ribose 5-phosphate + D-Xylulose 5-phosphate <=> Sedoheptulose 7-phosphate + D-Glyceraldehyde 3-phosphate. Sedoheptulose 7-phosphate + D-Glyceraldehyde 3-phosphate <=> D-Ribose 5-phosphate + D-Xylulose 5-phosphate (R01641, EC 2.2.1.1). Catalysed by transketolase: Spiaf_2756, Spiaf_0126, Spiaf_0127.
7. Sedoheptulose 7-phosphate + D-Glyceraldehyde 3-phosphate <=> D-Erythrose 4-phosphate + D-Fructose 6-phosphate. Reaction R08575. No gene is listed for this step.
8. D-Erythrose 4-phosphate + D-Xylulose 5-phosphate <=> D-Fructose 6-phosphate + D-Glyceraldehyde 3-phosphate. D-Fructose 6-phosphate + D-Glyceraldehyde 3-phosphate <=> D-Erythrose 4-phosphate + D-Xylulose 5-phosphate (R01067, EC 2.2.1.1). Catalysed by transketolase: Spiaf_2756, Spiaf_0126, Spiaf_0127.
9. D-Fructose 6-phosphate <=> alpha-D-Glucose 6-phosphate. alpha-D-Glucose 6-phosphate <=> D-Fructose 6-phosphate (R13199, EC 5.3.1.9). Catalysed by glucose-6-phosphate isomerase: Spiaf_0190.
10. alpha-D-Glucose 6-phosphate <=> beta-D-Glucose 6-phosphate (R02739, EC 5.3.1.9). Catalysed by glucose-6-phosphate isomerase: Spiaf_0190.

## Formaldehyde assimilation, ribulose monophosphate pathway (module M00345, partly present)
1. D-Ribulose 5-phosphate + Formaldehyde <=> D-arabino-Hex-3-ulose 6-phosphate. Reaction R05338. No gene is listed for this step.
2. D-arabino-Hex-3-ulose 6-phosphate <=> D-Fructose 6-phosphate. Reaction R05339. No gene is listed for this step.
3. D-Fructose 6-phosphate => D-Fructose 1,6-bisphosphate. ATP + D-Fructose 6-phosphate <=> ADP + D-Fructose 1,6-bisphosphate (R00756, EC 2.7.1.11). Catalysed by 6-phosphofructokinase 1: Spiaf_2436; ATP-dependent phosphofructokinase / diphosphate-dependent phosphofructokinase: Spiaf_0482.
4. D-Fructose 1,6-bisphosphate <=> D-Glyceraldehyde 3-phosphate. D-Fructose 1,6-bisphosphate <=> Glycerone phosphate + D-Glyceraldehyde 3-phosphate (R01068, EC 4.1.2.13). Catalysed by fructose-bisphosphate aldolase, class II: Spiaf_0622.

## Further reactions
- 2-Dehydro-3-deoxy-6-phospho-D-gluconate <=> D-Glyceraldehyde 3-phosphate + Pyruvate (R05605, EC 4.1.2.14). Catalysed by 2-dehydro-3-deoxyphosphogluconate aldolase / (4S)-4-hydroxy-2-oxoglutarate aldolase: Spiaf_1852.
- D-Ribose 5-phosphate <=> 5-Phospho-alpha-D-ribose 1-diphosphate. ATP + D-Ribose 5-phosphate <=> AMP + 5-Phospho-alpha-D-ribose 1-diphosphate (R01049, EC 2.7.6.1). Catalysed by ribose-phosphate pyrophosphokinase: Spiaf_1522.
- D-Fructose 6-phosphate <=> D-Fructose 1,6-bisphosphate. Diphosphate + D-Fructose 6-phosphate <=> Orthophosphate + D-Fructose 1,6-bisphosphate (R00764, EC 2.7.1.90). Catalysed by diphosphate-dependent phosphofructokinase: Spiaf_1173; ATP-dependent phosphofructokinase / diphosphate-dependent phosphofructokinase: Spiaf_0482.
- alpha-D-Glucose 6-phosphate <=> beta-D-Fructose 6-phosphate (R02740, EC 5.3.1.9). Catalysed by glucose-6-phosphate isomerase: Spiaf_0190.
- D-Gluconic acid => 6-Phospho-D-gluconate. ATP + D-Gluconic acid <=> ADP + 6-Phospho-D-gluconate (R01737, EC 2.7.1.12). Catalysed by gluconokinase: Spiaf_2196.
- alpha-D-Ribose 1-phosphate <=> D-Ribose 5-phosphate (R01057, EC 5.4.2.2). Catalysed by phosphoglucomutase: Spiaf_0830.
- 2-Deoxy-D-ribose 5-phosphate <=> D-Glyceraldehyde 3-phosphate. 2-Deoxy-D-ribose 5-phosphate <=> D-Glyceraldehyde 3-phosphate + Acetaldehyde (R01066, EC 4.1.2.4). Catalysed by deoxyribose-phosphate aldolase: Spiaf_1191.

## Modules complete in this genome
- PRPP biosynthesis, ribose-5P => PRPP (M00005)
- Pentose phosphate pathway, oxidative phase, glucose-6P => ribulose-5P (M00006)
